A KEGG organism pathway
Organism: Sinorhizobium prairiense (Prokaryotes > Bacteria > Alphaproteobacteria > Sinorhizobium)
Projected from a reference pathway through KEGG orthologs, so not all of it need apply to this organism.
Only part of this genome's gene assignments is listed here.

## Reactions
* myo-Inositol <=> 2,4,6/3,5-Pentahydroxycyclohexanone. myo-Inositol + NAD+ <=> 2,4,6/3,5-Pentahydroxycyclohexanone + NADH + H+ (R01183, EC 1.1.1.18). Catalysed by myo-inositol 2-dehydrogenase / D-chiro-inositol 1-dehydrogenase: iolG (N0Q91_23910).
* 2-Deoxy-5-keto-D-gluconic acid => 2-Deoxy-5-keto-D-gluconic acid 6-phosphate. 2-Deoxy-5-keto-D-gluconic acid + ATP <=> 2-Deoxy-5-keto-D-gluconic acid 6-phosphate + ADP (R05661, EC 2.7.1.92). Catalysed by 5-dehydro-2-deoxygluconokinase: iolC (N0Q91_16160).
* 3-Oxopropanoate => Acetyl-CoA. 3-Oxopropanoate + CoA + NAD+ <=> Acetyl-CoA + CO2 + NADH + H+ (R00705, EC 1.2.1.18, 1.2.1.27). Catalysed by malonate-semialdehyde dehydrogenase (acetylating) / methylmalonate-semialdehyde dehydrogenase: N0Q91_14345.
* 3-Oxopropanoate => Acetyl-CoA. 3-Oxopropanoate + CoA + NADP+ <=> Acetyl-CoA + CO2 + NADPH + H+ (R00706, EC 1.2.1.18). Catalysed by malonate-semialdehyde dehydrogenase (acetylating) / methylmalonate-semialdehyde dehydrogenase: N0Q91_14345.
* Glycerone phosphate => D-Glyceraldehyde 3-phosphate. D-Glyceraldehyde 3-phosphate <=> Glycerone phosphate (R01015, EC 5.3.1.1). Catalysed by triosephosphate isomerase (TIM): tpiA (N0Q91_10570).
* 1D-chiro-Inositol <=> 1-Keto-D-chiro-inositol. 1D-chiro-Inositol + NAD+ <=> 1-Keto-D-chiro-inositol + NADH + H+ (R09951, EC 1.1.1.369). Catalysed by myo-inositol 2-dehydrogenase / D-chiro-inositol 1-dehydrogenase: iolG.

The pathway described above: Inositol phosphate metabolism - Sinorhizobium prairiense
KEGG pathway spre00562
Class: Metabolism > Carbohydrate metabolism
